Phenylalanine metabolism in unclassified Oscillibacter (metagenomic species pangenome msp_1378)
Subsystem of Gut microbiome atlas model msp_1378, a genome-scale metabolic model of unclassified Oscillibacter (metagenomic species pangenome msp_1378). It holds 4 reactions.
The model file names no subsystems; reactions are grouped by the subsystem or pathway that their identifiers have in BiGG, VMH, KEGG or MetaCyc, so a group may be only a fragment of its pathway.

reaction | equation | compartment | EC | gene rule | PMID
rxn00171: acetaldehyde:NAD+ oxidoreductase (CoA-acetylating) | NAD + CoA + Acetaldehyde → NADH + Acetyl-CoA + H+ | cytosol | 1.2.1.10 | - | -
rxn00493: L-Phenylalanine:2-oxoglutarate aminotransferase | 2-Oxoglutarate + L-Phenylalanine ⇌ L-Glutamate + Phenylpyruvate | cytosol | 2.6.1.1, 2.6.1.1, 2.6.1.9, 2.6.1.5, 2.6.1.57, 2.6.1.58, 2.6.1.9 | - | -
rxn01843: 2-phenylacetamide amidohydrolase | H2O + H+ + 2-Phenylacetamide ⇌ NH3 + PACT | cytosol | 3.5.1.4 | - | -
rxn01842: Phenylacetate:CoA ligase | ATP + CoA + PACT → PPi + AMP + Phenylacetyl-CoA | cytosol | 6.2.1.30 | - | -